Myo-inositol degradation into D-glucuronate in Rosellinia necatrix

Class: Polyol metabolism. Proteins placed by automatic annotation (unreviewed entries).

Sub-pathway: D-glucuronate from myo-inositol
Step 1 of 1: inositol oxygenase (EC 1.13.99.1). Genes: SAMD00023353_0402670 (A0A1S7UJP1)
  myo-inositol + O2 = D-glucuronate + H2O + H(+) [RHEA:23696]
